Hydrogen sulfide biosynthesis in Nitrosomonas halophila

Class: Sulfur metabolism. Proteins placed by automatic annotation (unreviewed entries).

Sub-pathway: hydrogen sulfide from sulfite (NADPH route)
Step 1 of 1: assimilatory sulfite reductase (NADPH) (EC 1.8.1.2). Genes: SAMN05421881_10787 (A0A1H3NSF4)
  hydrogen sulfide + 3 NADP(+) + 3 H2O = sulfite + 3 NADPH + 4 H(+) [RHEA:13801]
